A KEGG organism pathway
Organism: Burkholderiales bacterium YL45 (Prokaryotes > Bacteria > Betaproteobacteria > unclassified Burkholderiales)
Projected from a reference pathway through KEGG orthologs, so not all of it need apply to this organism.

Reaction sequence 1:
(1) L-Glutamate => L-Glutamyl 5-phosphate. ATP + L-Glutamate <=> ADP + L-Glutamyl 5-phosphate (R00239, EC 2.7.2.11). Catalysed by glutamate 5-kinase: A4V04_11590.
(2) L-Glutamyl 5-phosphate => L-Glutamate 5-semialdehyde. L-Glutamate 5-semialdehyde + Orthophosphate + NADP+ <=> L-Glutamyl 5-phosphate + NADPH + H+ (R03313, EC 1.2.1.41). Catalysed by glutamate-5-semialdehyde dehydrogenase: A4V04_04925.
(3) L-Glutamate 5-semialdehyde <=> (S)-1-Pyrroline-5-carboxylate. L-Glutamate 5-semialdehyde <=> (S)-1-Pyrroline-5-carboxylate + H2O (R03314). Non-enzymatic.
(4) (S)-1-Pyrroline-5-carboxylate <=> L-Proline. L-Proline + NADP+ <=> (S)-1-Pyrroline-5-carboxylate + NADPH + H+ (R01251, EC 1.5.1.2). Catalysed by pyrroline-5-carboxylate reductase: A4V04_04580.

Further reactions:
- Agmatine => Putrescine. Agmatine + H2O <=> Putrescine + Urea (R01157, EC 3.5.3.11). Catalysed by agmatinase: A4V04_09680.
- (S)-1-Pyrroline-5-carboxylate <=> L-Proline. L-Proline + NAD+ <=> (S)-1-Pyrroline-5-carboxylate + NADH + H+ (R01248, EC 1.5.1.2). Catalysed by pyrroline-5-carboxylate reductase: A4V04_04580.
- L-Ornithine => Putrescine. L-Ornithine <=> Putrescine + CO2 (R00670, EC 4.1.1.17). Catalysed by ornithine decarboxylase: A4V04_13100.
- 4-Guanidinobutanamide => 4-Guanidinobutanoate. 4-Guanidinobutanamide + H2O <=> 4-Guanidinobutanoate + Ammonia (R03180, EC 3.5.1.4). Catalysed by amidase: A4V04_08635.
- Creatinine => N-Methylhydantoin. Creatinine + H2O <=> N-Methylhydantoin + Ammonia (R02922, EC 3.5.4.21). Catalysed by cytosine/creatinine deaminase: A4V04_06110.
- L-1-Pyrroline-3-hydroxy-5-carboxylate => Hydroxyproline. Hydroxyproline + NAD+ <=> L-1-Pyrroline-3-hydroxy-5-carboxylate + NADH + H+ (R03291, EC 1.5.1.2). Catalysed by pyrroline-5-carboxylate reductase: A4V04_04580.
- L-1-Pyrroline-3-hydroxy-5-carboxylate => Hydroxyproline. Hydroxyproline + NADP+ <=> L-1-Pyrroline-3-hydroxy-5-carboxylate + NADPH + H+ (R03293, EC 1.5.1.2). Catalysed by pyrroline-5-carboxylate reductase: A4V04_04580.

Name of this pathway: Arginine and proline metabolism - Burkholderiales bacterium YL45
KEGG pathway bbay00330
Class: Metabolism > Amino acid metabolism

Modules complete in this genome:
- Proline biosynthesis, glutamate => proline (M00015)
